Organism: Meridianimarinicoccus roseus. Proteins placed by automatic annotation (unreviewed entries).

Member: glycine hydroxymethyltransferase (EC 2.1.2.1); D-alanine 2-hydroxymethyltransferase (EC 2.1.2.7). Genes: glyA (DKT77_02835, A0A2V2LG94)
  (6R)-5,10-methylene-5,6,7,8-tetrahydrofolate + glycine + H2O = (6S)-5,6,7,8-tetrahydrofolate + L-serine [RHEA:15481]
  (6R)-5,10-methylene-5,6,7,8-tetrahydrofolate + D-alanine + H2O = 2-methylserine + (6S)-5,6,7,8-tetrahydrofolate [RHEA:10064]
Member: methylenetetrahydrofolate reductase (NADH) (EC 1.5.1.54); methylenetetrahydrofolate reductase [NAD(P)H] (EC 1.5.1.20). Genes: metF (DKT77_04060, A0A2V2LEM2)
  (6S)-5-methyl-5,6,7,8-tetrahydrofolate + NAD(+) = (6R)-5,10-methylene-5,6,7,8-tetrahydrofolate + NADH + H(+) [RHEA:19821]
Member: formate--tetrahydrofolate ligase (EC 6.3.4.3). Genes: fhs (DKT77_04415, A0A2V2LNZ0)
  (6S)-5,6,7,8-tetrahydrofolate + formate + ATP = (6R)-10-formyltetrahydrofolate + ADP + phosphate [RHEA:20221]
Member: methenyltetrahydrofolate cyclohydrolase (EC 3.5.4.9); methylenetetrahydrofolate dehydrogenase (NADP(+)) (EC 1.5.1.5). Genes: folD (DKT77_04425, A0A2V2LIW8)
  (6R)-5,10-methenyltetrahydrofolate + H2O = (6R)-10-formyltetrahydrofolate + H(+) [RHEA:23700]
  (6R)-5,10-methylene-5,6,7,8-tetrahydrofolate + NADP(+) = (6R)-5,10-methenyltetrahydrofolate + NADPH [RHEA:22812]

Pathway: tetrahydrofolate interconversion (one-carbon metabolism) in Meridianimarinicoccus roseus.
